Organism: Mus musculus. Proteins placed by automatic annotation (unreviewed entries).

Member: dihydropyrimidine dehydrogenase (NADP(+)) (EC 1.3.1.2). Genes: Dpyd (Q80XT4)
  5,6-dihydrouracil + NADP(+) = uracil + NADPH + H(+) [RHEA:18093]
Other members. Genes: Dpyd (Q811I9)

Pathway: beta-alanine biosynthesis (amino-acid biosynthesis) in Mus musculus.
